Organism: Cannabis sativa
Source: PlantRegMap
Method: promoter scan with the factor's binding motif, no further support

Genes with the motif in their promoter (878):
PK27985.1_2, PK16631.1, PK08007.2, PK06668.1, PK14429.1, PK12423.2, PK04306.1, PK10665.1_2, PK00995.1, PK08130.2_2, PK21563.1_2, PK11763.1_2, PK15279.2_2, PK27450.2, PK15234.1_3, PK16259.1, PK20112.1, PK14796.1, PK14052.1, PK04291.1, PK07900.2_7, PK00798.2_3, PK18549.2_12, PK02027.2, PK24897.1,
PK27910.1, PK28428.1, PK12196.1, PK06886.2_2, PK06496.2, PK08130.3_2, PK01390.1_11, PK26035.1, PK00629.2, PK26081.1, PK13996.2, PK06886.2, PK02052.8_2, PK15078.3, PK06614.4_41, PK11606.1, PK11781.1_3, PK08537.1_2, PK08459.1, PK17183.1_2, PK22957.1_2, PK02928.1_3, PK16437.1, PK08643.1, PK24416.1,
PK28685.1_3, PK03962.1, PK01893.1_4, PK16421.8, PK10756.2, PK27080.1, PK19929.4_2, PK04429.1_2, PK04407.1, PK14285.1_4, PK25971.1_6, PK14922.2, PK21559.1, PK06031.1, PK27845.1_2, PK04945.1, PK01622.1_2, PK29596.1_4, PK03689.1, PK00804.2_2, PK17863.2_2, PK01864.1, PK16386.1_2, PK08814.1_4, PK11173.1,
PK00343.1_2, PK14159.1_3, PK07571.1, PK00260.1_110, PK15541.1, PK16134.1, PK09930.1, PK00087.1_2, PK16026.1, PK26393.1_5, PK09814.1_2, PK00804.2, PK27637.1_2, PK15963.1, PK19849.2_3, PK04100.3, PK12883.1_2, PK10969.1, PK11604.1_4, PK14891.1_4, PK09878.1_2, PK21829.1, PK28168.1, PK10756.1_2, PK22505.1,
PK02987.4_102, PK25535.1, PK17512.2, PK03133.1, PK07276.4, PK10116.1_4, PK14166.1, PK02836.1_2, PK11604.1_3, PK14597.1_2, PK01382.1, PK17428.1_11, PK15025.1_2, PK03228.8, PK11063.2, PK23601.1_2, PK20066.1_2, PK18683.1, PK13039.2_2, PK04149.2, PK18549.2, PK10488.1, PK18018.2_3, PK25593.1_4, PK02017.2,
PK00522.2_2, PK22424.1_2, PK28168.1_2, PK20268.1_2, PK07275.1_3, PK04291.2, PK16486.1_2, PK28791.1_2, PK28928.1_2, PK20709.1, PK10756.1_3, PK08878.1, PK19300.2_2, PK09158.1, PK00744.1, PK21672.1, PK29773.1, PK07635.1_3, PK11607.1, PK09470.2, PK22381.1_2, PK03014.1, PK25772.1_2, PK13080.1_2, PK01483.1_2,
PK00079.2, PK27364.1, PK09931.1, PK10967.1, PK00849.1, PK18797.2_2, PK03014.1_2, PK16057.2_2, PK16299.1_210, PK16747.5, PK04409.1, PK09857.2_4, PK07855.1, PK00777.1_2, PK00615.1, PK25576.1, PK08001.3, PK05454.3, PK08180.1, PK01028.10, PK12818.17_2, PK16631.1_2, PK02421.2, PK02619.2, PK01873.2_3,
PK03340.2_2, PK12303.2_2, PK28844.1_2, PK01390.1_19, PK05872.1_2, PK01718.1, PK22252.1, PK08001.3_2, PK10665.1_3, PK28844.1, PK10543.6, PK07526.1, PK14304.1_2, PK00793.2, PK19630.1, PK29021.1, PK13457.1_3, PK14549.1_2, PK01888.1, PK13861.1_2, PK20982.1, PK25988.1, PK18457.2, PK01156.1_2, PK13039.1_2,
PK22264.1_2, PK28436.1_3, PK26997.1, PK02168.2_2, PK20403.1, PK05422.1_2, PK16639.1_2, PK20256.1, PK23759.1, PK13503.1_5, PK22192.1_3, PK16299.1_352, PK04361.1, PK12423.3_2, PK04519.1, PK17614.1, PK19066.1_2, PK00777.1, PK05936.1, PK05948.2_2, PK20270.1, PK29442.1, PK10727.1_3, PK16772.14_5, PK28672.1,
PK23274.1_2, PK26779.1, PK09814.2_2, PK08964.1_3, PK28839.1, PK07548.5, PK29371.1, PK02496.7, PK21422.1_2, PK02473.1, PK00619.1_2, PK23321.1_2, PK05202.2_2, PK11421.1, PK01390.1_3, PK03689.1_2, PK04875.1_4, PK23391.1_2, PK05512.1, PK02987.2_177, PK02133.3, PK12680.1, PK19064.1, PK07186.1, PK14679.1,
PK12705.1, PK01471.1_4, PK08484.3, PK16057.1, PK01564.1, PK13692.4_4, PK07929.2, PK07328.1, PK08833.1_3, PK00136.2, PK14373.2, PK14363.5, PK20631.1, PK29222.1_2, PK05294.2_3, PK08095.2_2, PK01382.1_2, PK29591.1, PK11604.1_2, PK12537.2, PK18549.2_6, PK18797.1_4, PK18736.1, PK02044.2_2, PK11234.1_3,
PK11353.1, PK16299.1_18, PK17512.3, PK04427.1, PK06407.1_3, PK08913.1, PK03168.5, PK11781.2, PK10120.1, PK01390.1_2, PK26544.1, PK00779.1, PK02168.2_3, PK26589.1, PK04365.1_5, PK01873.1_3, PK21483.1, PK24938.1, PK01471.1_2, PK09098.1_2, PK07634.1, PK16299.1_365, PK14414.1_3, PK07528.1, PK07929.2_2,
PK16386.2_2, PK15148.1, PK07528.1_2, PK05497.1, PK18470.1, PK26844.1_2, PK19800.1_3, PK00995.2, PK05454.3_2, PK04702.1_18, PK08130.3, PK02044.1_5, PK05069.2, PK09645.1, PK21139.1_2, PK25988.1_3, PK18448.1_2, PK15279.2, PK09938.1, PK06552.1, PK05294.2_14, PK18549.2_7, PK18457.1, PK29834.1, PK23169.1_2,
PK02987.4_293, PK17707.1_23, PK01138.1_2, PK06175.1, PK26127.1, PK24830.1_2, PK09857.2_5, PK02986.2, PK10244.1, PK01382.2, PK25449.1_2, PK05294.2_22, PK25341.1_5, PK06348.2_2, PK18518.1_2, PK17004.1_2, PK27233.1, PK08598.1, PK11531.1_2, PK09695.2, PK12818.12_2, PK16440.1, PK19300.2, PK01381.5_2, PK04702.1_6,
PK04365.1_4, PK02987.2_74, PK06294.1, PK23856.1, PK18786.1, PK01681.1_3, PK17662.2_2, PK21788.1_3, PK29388.1_3, PK07240.2_2, PK27960.1, PK11852.1, PK22957.1, PK18828.1_2, PK25228.1_2, PK21804.1, PK23601.1, PK02017.1, PK09185.1_2, PK09814.2, PK23817.1, PK03924.1_2, PK01487.1_457, PK14380.1_3, PK11365.1_2,
PK05545.2, PK17624.1_2, PK01145.2, PK24962.1_2, PK02987.2_250, PK11781.2_2, PK10756.2_2, PK08971.1, PK17832.1_4, PK25971.1_5, PK01896.2, PK01390.1_13, PK16159.2, PK03072.1, PK23588.1, PK02550.1, PK11261.2_2, PK04616.1, PK01145.1_3, PK29528.1, PK13292.1, PK24962.1, PK15742.1_2, PK03340.1, PK05491.2,
PK20443.1, PK08373.1, PK02052.1_4, PK00136.7, PK16352.1_2, PK06999.1_2, PK02052.2_4, PK15584.1_2, PK13574.2, PK11365.1, PK03486.2, PK25484.1, PK04513.3_3, PK02341.2, PK02341.1_2, PK10366.1, PK26623.1, PK00312.2, PK02052.3_3, PK07407.2, PK20982.1_2, PK04731.2, PK07287.1, PK12179.1_4, PK18549.2_4,
PK07763.1, PK06614.4_149, PK01622.1, PK29354.1, PK01298.1_3, PK24648.1, PK11756.1, PK05497.1_2, PK03090.1_2, PK06614.4_12, PK28751.1, PK14363.3, PK00541.1, PK10583.1, PK07086.1, PK09761.4, PK15279.2_3, PK11852.1_3, PK08723.1_3, PK17468.4, PK18193.1_3, PK04852.1, PK16299.1_328, PK15434.3, PK25366.1,
PK00430.1, PK08484.3_2, PK20012.1, PK19849.3_3, PK19245.1, PK17280.1, PK27455.1, PK05109.1_4, PK16073.1, PK29579.1_2, PK21300.1_3, PK24897.1_2, PK01483.1_3, PK02473.4, PK08143.1, PK08833.1_2, PK18581.1_2, PK15495.3_2, PK25691.1_5, PK08282.2_2, PK12818.1_2, PK12696.1, PK18018.6, PK25842.1, PK11421.1_2,
PK15689.1, PK28887.1_3, PK19640.2_2, PK14278.14, PK02987.4_215, PK07086.1_2, PK15323.2_6, PK01023.14_148, PK13759.1, PK17662.4_3, PK16386.2_3, PK04100.3_2, PK04852.1_2, PK27702.1, PK13530.1_2, PK20829.1, PK10701.1_2, PK11272.1, PK14284.1, PK15316.1_3, PK19640.1_2, PK25044.1_2, PK01896.2_2, PK02288.1, PK08150.1,
PK18278.1, PK07328.1_2, PK14297.3_2, PK19245.1_2, PK08130.1_2, PK00615.1_2, PK10116.1_3, PK13282.1_3, PK15444.1, PK23942.1, PK17352.1_2, PK05992.1, PK01787.3, PK24554.1, PK13160.1, PK07977.1_3, PK28887.1_2, PK03643.4, PK11038.1_2, PK16386.1_3, PK13861.1, PK03698.1_4, PK03168.1_4, PK15890.1, PK04553.2,
PK02684.3_2, PK05722.1_2, PK10807.1, PK15434.1_3, PK20772.1, PK20772.1_2, PK23328.1, PK28190.1, PK07526.1_2, PK16639.1_3, PK05294.2_18, PK07879.2, PK08001.1_6, PK22194.2, PK09930.1_2, PK16299.1_329, PK02163.3, PK02684.2_2, PK17575.4, PK27735.1, PK05545.1, PK19800.1_2, PK20754.2, PK21674.1_2, PK05948.1_2,
PK29449.1, PK18734.2, PK09720.1, PK06698.1, PK06348.1, PK09158.1_2, PK19801.1_4, PK27637.1, PK17848.2, PK23602.1_2, PK01896.1, PK00626.1, PK14478.1_3, PK05294.2_11, PK02044.1_2, PK01298.1_2, PK16296.5, PK06588.2, PK05948.2, PK15658.1, PK17352.2_2, PK09477.1_2, PK02672.1_4, PK29741.1, PK15168.1_2,
PK01181.2, PK17996.1_4, PK26009.1_4, PK22216.1, PK19066.1_3, PK10590.1, PK28685.1_2, PK13830.1_2, PK14297.3_3, PK16057.2_3, PK21609.1_2, PK28308.1, PK27595.1, PK17793.2, PK14906.1_30, PK06175.1_2, PK23346.1_2, PK03934.1, PK07719.1_2, PK19064.1_2, PK20754.2_2, PK17244.1_2, PK17310.1, PK04860.1_3, PK28557.1,
PK18851.1_6, PK20822.1, PK08373.2, PK06348.2, PK18581.1, PK14796.1_2, PK04513.3_2, PK19964.1, PK00882.2, PK01390.1_29, PK01390.1_24, PK19657.1, PK06886.1, PK01220.1_2, PK18018.1_3, PK18549.2_8, PK06031.1_2, PK08537.2_2, PK11063.2_2, PK18549.2_11, PK11763.1, PK01390.1_15, PK01888.1_3, PK11473.1_3, PK05552.1,
PK05857.1, PK05269.1, PK11781.1_2, PK23321.1, PK09672.1_4, PK15693.1_2, PK27070.1_300, PK11549.1, PK03271.1_4, PK01390.1_4, PK00882.2_2, PK03698.1_3, PK19738.1, PK28685.1_4, PK04860.1_2, PK00522.2, PK29482.1, PK06496.1, PK17863.1_2, PK08407.1, PK15658.2, PK27303.1, PK14891.1_3, PK21334.1, PK13550.2_2,
PK12347.2, PK18549.2_9, PK11289.1, PK01382.1_3, PK16264.1_2, PK19066.1, PK10198.2_2, PK28685.1, PK28390.1, PK21788.2, PK10073.5, PK20066.1, PK01390.1_18, PK20268.1, PK09098.1, PK23127.1_2, PK24351.1_3, PK19929.3_2, PK07729.1, PK21656.1_2, PK18549.2_10, PK05294.2_9, PK18278.1_2, PK13830.1_3, PK03689.2,
PK23391.1, PK13080.1, PK00312.1_2, PK12347.1, PK25731.1_3, PK05294.2_17, PK01390.1_6, PK15422.1_2, PK19744.1, PK12147.1_3, PK15434.3_2, PK00984.1_2, PK21563.1, PK29596.1_3, PK25646.1_3, PK09869.1, PK07719.1, PK13868.2_2, PK10426.1_3, PK26366.1, PK12500.1_2, PK29427.1_4, PK21249.1_2, PK24368.2, PK00804.1_2,
PK27923.1_2, PK05400.6, PK22165.1_2, PK00536.1, PK05381.1_3, PK00260.1_42, PK06614.4_140, PK21292.1_2, PK13938.1_5, PK16235.1, PK08252.1_3, PK08001.1_3, PK01298.4, PK20652.1, PK05857.1_2, PK12837.1, PK17557.3, PK13550.1_2, PK06668.1_2, PK13949.1_2, PK06986.2, PK02473.3, PK01390.1_30, PK22778.1, PK03977.1,
PK23332.1_2, PK00619.2_2, PK17916.1, PK15279.1_5, PK17051.1_2, PK07240.2_3, PK26030.1, PK06684.1_2, PK01530.3, PK20403.1_3, PK00312.2_2, PK27457.1, PK21723.1, PK26198.1, PK13868.1_2, PK07855.1_2, PK11604.1_5, PK17832.2, PK12196.2, PK10603.1_4, PK16057.2, PK12347.2_2, PK14226.1_4, PK01145.2_2, PK26955.1,
PK00804.1_3, PK08252.2_2, PK18549.2_5, PK07287.1_2, PK12681.1, PK27845.1, PK21305.1, PK01298.4_2, PK16749.1_4, PK16299.1_36, PK08277.2, PK04920.1, PK05810.1_4, PK13503.1_4, PK06246.3, PK19929.4, PK01622.1_3, PK26926.1_4, PK16514.1, PK17372.1, PK20693.1, PK16299.1_11, PK24475.1, PK26798.1_5, PK07571.1_3,
PK13864.2_2, PK15742.1, PK23127.1, PK27457.1_2, PK14796.1_3, PK20829.1_2, PK16437.1_2, PK28751.1_2, PK00984.2, PK05760.1, PK25868.1, PK03924.1, PK11018.3_9, PK07163.2, PK10701.1_3, PK18018.2_2, PK24585.1_2, PK00626.1_2, PK14589.1_2, PK04427.1_2, PK05268.2_2, PK04503.1_2, PK07086.1_3, PK18933.1_4, PK02987.4_128,
PK16803.1_2, PK05178.1, PK08477.1, PK00756.1, PK18978.1_2, PK17352.2, PK05948.1, PK17282.1, PK15323.1_5, PK13550.1_3, PK27512.1, PK22097.1, PK01979.1, PK05344.3_2, PK19630.1_2, PK17183.1, PK03639.1_2, PK06614.4_132, PK19849.1_3, PK07186.1_2, PK08737.1_3, PK14860.1, PK14906.1_109, PK00312.1_4, PK11081.1_2,
PK25155.1_2, PK02618.1_3, PK12792.2, PK05422.1, PK28092.1_6, PK28123.1_3, PK17707.2_8, PK10807.1_4, PK08477.1_2, PK09049.1, PK08314.1_5, PK01028.20_3, PK16176.1, PK02017.1_2, PK23952.1, PK20236.1, PK11354.1, PK00199.1, PK18549.3_6, PK01390.1_12, PK09470.2_2, PK00995.2_2, PK16525.1_3, PK04231.2, PK01390.1_7,
PK03168.2_2, PK00938.1, PK05872.1, PK15279.1_4, PK14159.1_2, PK29093.1, PK12023.1, PK17352.1_3, PK03862.1_4, PK13912.1, PK18745.1_2, PK04519.2, PK18549.2_2, PK23420.2, PK09720.2, PK19929.3, PK02148.1_2, PK01896.1_2, PK17707.1_10, PK26320.1_4, PK05281.1_5, PK14380.1, PK08737.1_4, PK00793.1, PK01873.3_2,
PK13853.1, PK19576.1, PK18018.1_2

Regulon: PK04832.1 targets
